Pantothenate/CoA biosynthesis in Ruthenibacterium lactatiformans

Genome GCF_900683755.1 (Clostridia); 3 of 13 orthologous groups present.

- PanE, Ketopantoate reductase (COG1893; EC 1.1.1.169): E4L75_RS18260 (WP_134109598.1, 304 aa)
  (R)-pantoate + NADP(+) = 2-dehydropantoate + NADPH + H(+)
- CoaD, Phosphopantetheine adenylyltransferase (COG0669; EC 2.7.7.3): E4L75_RS14990 (WP_009324584.1, 164 aa)
  (R)-4'-phosphopantetheine + ATP + H(+) = 3'-dephospho-CoA + diphosphate
- CoaE, Dephospho-CoA kinase (COG0237; EC 2.7.1.24): E4L75_RS09790 (WP_134108346.1, 207 aa)
  3'-dephospho-CoA + ATP = ADP + CoA + H(+)
Not found in this genome: PanB (COG0413), PanD (COG0853), GadA (COG0076), PanC (COG0414), aPPS (COG1701), CoaA (COG1072), PanK (COG5146), PoK (COG1829), CoaBC (COG0452), CAB4 (COG1019)
